Archaeosine-tRNA biosynthesis in Salinigranum rubrum

Class: tRNA modification. Proteins placed by automatic annotation (unreviewed entries).

Member: tRNA-guanine(15) transglycosylase (EC 2.4.2.48). Genes: tgtA (C2R22_19070, A0A2I8VNM6)
  guanosine(15) in tRNA + 7-cyano-7-carbaguanine = 7-cyano-7-carbaguanosine(15) in tRNA + guanine [RHEA:43164]
Other members. Genes: C2R22_19040 (A0A2I8VQR7)
